Gut microbiome atlas model msp_0406: Glycolysis / Gluconeogenesis
Organism: unclassified Veillonellaceae (metagenomic species pangenome msp_0406)
22 reactions.
The model file names no subsystems; reactions are grouped by the subsystem or pathway that their identifiers have in BiGG, VMH, KEGG or MetaCyc, so a group may be only a fragment of its pathway.

- ATP + Oxaloacetate + H+ -> ADP + CO2 + Phosphoenolpyruvate in the cytosol. ATP:oxaloacetate carboxy-lyase (transphosphorylating) (EC 4.1.1.49), no gene assigned.
- ADP + Phosphoenolpyruvate -> ATP + Pyruvate in the cytosol. ATP:pyruvate O2-phosphotransferase (EC 2.7.1.40), no gene assigned.
- Pyruvate + TPP + H+ -> CO2 + 2-Hydroxyethyl-ThPP in the cytosol. pyruvate:thiamin diphosphate acetaldehydetransferase (EC 1.2.4.1, 2.2.1.6, 4.1.1.1), no gene assigned.
- NADH + Pyruvate + H+ -> NAD + L-Lactate in the cytosol. (S)-Lactate:NAD+ oxidoreductase (EC 1.1.1.27), no gene assigned.
- CoA + Pyruvate + 2 Oxidizedferredoxin -> CO2 + Acetyl-CoA + 2 H+ + 2 Reducedferredoxin in the cytosol. pyruvate:ferredoxin 2-oxidoreductase (CoA-acetylating) (EC 1.2.7.1), no gene assigned.
- 2-Phospho-D-glycerate <-> H2O + Phosphoenolpyruvate in the cytosol. 2-Phospho-D-glycerate hydro-lyase (EC 4.2.1.11), no gene assigned.
- NAD + Ethanol <-> NADH + H+ + Acetaldehyde in the cytosol. Ethanol:NAD+ oxidoreductase (EC 1.1.1.1, 1.1.1.71), no gene assigned.
- H2O + NAD + Acetaldehyde -> NADH + Acetate + 2 H+ in the cytosol. Acetaldehyde:NAD+ oxidoreductase (EC 1.2.1.3, 1.2.1.5), no gene assigned.
- ATP + CoA + Acetate + H+ -> PPi + AMP + Acetyl-CoA in the cytosol. Acetate:CoA ligase (AMP-forming) (EC 6.2.1.1), no gene assigned.
- Glucose-1-phosphate <-> D-glucose-6-phosphate in the cytosol. alpha-D-Glucose 1-phosphate 1,6-phosphomutase (EC 5.4.2.2, 5.4.2.5), no gene assigned.
- D-glucose-6-phosphate <-> beta-D-Glucose 6-phosphate in the cytosol. alpha-D-Glucose 6-phosphate ketol-isomerase (EC 5.1.3.15, 5.3.1.9), no gene assigned.
- beta-D-Glucose 6-phosphate <-> D-fructose-6-phosphate in the cytosol. beta-D-Glucose 6-phosphate ketol-isomerase (EC 5.3.1.9), no gene assigned.
- Glyceraldehyde3-phosphate <-> Glycerone-phosphate in the cytosol. D-Glyceraldehyde-3-phosphate ketol-isomerase (EC 5.3.1.1), no gene assigned.
- NAD + Phosphate + Glyceraldehyde3-phosphate <-> NADH + 1,3-Bisphospho-D-glycerate in the cytosol. D-Glyceraldehyde-3-phosphate:NAD+ oxidoreductase(phosphorylating) (EC 1.2.1.12, 1.2.1.13, 1.2.1.59), no gene assigned.
- ADP + 1,3-Bisphospho-D-glycerate -> ATP + H+ + 3-Phosphoglycerate in the cytosol. ATP:3-phospho-D-glycerate 1-phosphotransferase (EC 2.7.2.3), no gene assigned.
- 2-Phospho-D-glycerate <-> 3-Phosphoglycerate in the cytosol. 2-Phospho-D-glycerate 2,3-phosphomutase (EC 5.4.2.1, 5.4.2.4), no gene assigned.
- ATP + beta-D-Glucose -> ADP + beta-D-Glucose 6-phosphate in the cytosol. ATP:D-glucose 6-phosphotransferase (EC 2.7.1.1, 2.7.1.2), no gene assigned.
- D-Glucose + H+ + Protein N-pros-phosphohistidine -> D-glucose-6-phosphate + Protein histidine in the cytosol. Protein-N(pai)-phosphohistidine:sugar N(pai)-phosphotransferase (EC 2.7.1.69), no gene assigned.
- H+ + Salicin + Protein N-pros-phosphohistidine -> Salicin-6P + Protein histidine in the cytosol. Protein-N(pai)-phosphohistidine:sugar N(pai)-phosphotransferase (EC 2.7.1.69), no gene assigned.
- H2O + Salicin-6P -> beta-D-Glucose 6-phosphate + Saligenin in the cytosol. Salicin 6-phosphate glucohydrolase (EC 3.2.1.86), no gene assigned.
- H+ + Ursin + Protein N-pros-phosphohistidine -> Arbutin-6P + Protein histidine in the cytosol. Protein-N(pai)-phosphohistidine:sugar N(pai)-phosphotransferase (EC 2.7.1.69), no gene assigned.
- H2O + Arbutin-6P -> Quinol + beta-D-Glucose 6-phosphate in the cytosol. Arbutin 6-phosphate glucohydrolase (EC 3.2.1.86), no gene assigned.